Target: Adamts19
Organism: Mus musculus (translated from human by orthology)
Evidence: text mining, prediction, high-throughput screens or automatic expansion of pathway diagrams; not curated as such by hand
Identifier: P59509
Protein name: A disintegrin and metalloproteinase with thrombospondin motifs 19

Text-mined or predicted regulation:
Transcription factors without a cited paper, each regulates transcription of Adamts19: Ctcf, E2f1, Egr1, Foxa1, Gata3, Runx1, Sox2, Tal1, Tfap2c, Tp53 [PAZAR, DoRothEA confidence D]